Pathway: Nicotinate and nicotinamide metabolism - Haliotis rubra (blacklip abalone)
KEGG pathway hrj00760
Organism: Haliotis rubra (blacklip abalone) (Eukaryotes > Animals > other Protostomes > Mollusks)
Genes are placed on KEGG's reference pathway by orthology. The organism may not use every step.
Class: Metabolism > Metabolism of cofactors and vitamins

NAD biosynthesis, aspartate => quinolinate => NAD (module M00115, partly present):
1) L-Aspartate => Iminoaspartate. L-Aspartate + NAD+ <=> Iminoaspartate + NADH + H+ (R07410, EC 1.4.1.21). Catalysed by aspartate dehydrogenase: 124276975. Alternatively: L-Aspartate + NADP+ <=> Iminoaspartate + NADPH + H+ (R07407, EC 1.4.1.21). Catalysed by aspartate dehydrogenase: 124276975.
2) Iminoaspartate => Quinolinate. Reaction R04292. No gene is listed for this step.
3) Quinolinate => Nicotinate D-ribonucleotide. Nicotinate D-ribonucleotide + Diphosphate + CO2 <=> Quinolinate + 5-Phospho-alpha-D-ribose 1-diphosphate (R03348, EC 2.4.2.19). Catalysed by nicotinate-nucleotide pyrophosphorylase (carboxylating): 124288907.
4) Nicotinate D-ribonucleotide <=> Deamino-NAD+. ATP + Nicotinate D-ribonucleotide <=> Diphosphate + Deamino-NAD+ (R03005, EC 2.7.7.1, 2.7.7.18). Catalysed by nicotinamide mononucleotide adenylyltransferase: 124279493.
5) Deamino-NAD+ => NAD+. ATP + Deamino-NAD+ + L-Glutamine + H2O <=> AMP + Diphosphate + NAD+ + L-Glutamate (R00257, EC 6.3.5.1). Catalysed by NAD+ synthase (glutamine-hydrolysing): 124290613.

Further reactions:
- Nicotinate D-ribonucleotide <=> Nicotinate. Nicotinate D-ribonucleotide + Diphosphate + ADP + Orthophosphate <=> Nicotinate + 5-Phospho-alpha-D-ribose 1-diphosphate + ATP + H2O + H+ (R01724, EC 6.3.4.21). Catalysed by nicotinate phosphoribosyltransferase: 124285932.
- Nicotinate D-ribonucleotide => Nicotinate D-ribonucleoside. Nicotinate D-ribonucleotide + H2O <=> Nicotinate D-ribonucleoside + Orthophosphate (R03346, EC 3.1.3.5). Catalysed by 5'-nucleotidase: 124290725, 124283481, 124284075, 124274363; 5'-nucleotidase: 124254588, 124266166, 124282548, 124282565, 124283018, 124283041, 124283048, 124283141.
- Nicotinate D-ribonucleoside <=> Nicotinate. Nicotinate D-ribonucleoside + Orthophosphate <=> Nicotinate + alpha-D-Ribose 1-phosphate + H+ (R02295, EC 2.4.2.1). Catalysed by purine-nucleoside phosphorylase: 124279410, 124259353.
- Nicotinate D-ribonucleoside => Nicotinate D-ribonucleotide. Nicotinate D-ribonucleotide + ADP <=> Nicotinate D-ribonucleoside + ATP (R03347, EC 2.7.1.173). Catalysed by nicotinamide/nicotinate riboside kinase: 124282445.
- Deamino-NAD+ => Nicotinate D-ribonucleotide. Deamino-NAD+ + H2O <=> AMP + Nicotinate D-ribonucleotide (R03004, EC 3.6.1.22). Catalysed by NAD+ diphosphatase: 124285925.
- NAD+ => Nicotinamide. NAD+ + H2O <=> Nicotinamide + ADP-ribose (R00102, EC 3.2.2.6). Catalysed by ADP-ribosyl cyclase 1: 124262792, 124262799, 124262800; ADP-ribosyl cyclase 2: 124267312, 124262801; NAD(+) hydrolase SARM1: 124288905, 124288903.
- Nicotinamide => 1-Methylnicotinamide. S-Adenosyl-L-methionine + Nicotinamide + H+ <=> S-Adenosyl-L-homocysteine + 1-Methylnicotinamide (R01269, EC 2.1.1.1). Catalysed by nicotinamide N-methyltransferase: 124278686, 124291002, 124268448, 124258497, 124260859, 124260862.
- NAD+ => Nicotinamide D-ribonucleotide. NAD+ + H2O <=> AMP + Nicotinamide D-ribonucleotide (R00103, EC 3.6.1.22). Catalysed by NAD+ diphosphatase: 124285925.
- Nicotinamide D-ribonucleotide <=> NAD+. ATP + Nicotinamide D-ribonucleotide <=> Diphosphate + NAD+ (R00137, EC 2.7.7.1, 2.7.7.18). Catalysed by nicotinamide mononucleotide adenylyltransferase: 124279493.
- NAD+ => NADP+. ATP + NAD+ <=> ADP + NADP+ (R00104, EC 2.7.1.23). Catalysed by NAD+ kinase: 124263616, 124291459.
- NADP+ => Nicotinamide. NADP+ + Nicotinate <=> Nicotinamide + Nicotinic acid adenine dinucleotide phosphate (R00119, EC 2.4.99.20). Catalysed by ADP-ribosyl cyclase 1: 124262792, 124262799, 124262800; ADP-ribosyl cyclase 2: 124267312, 124262801.
- NAD+ => Nicotinamide. NAD+ + Histone N6-acetyl-L-lysine + H2O <=> Nicotinamide + Histone-L-lysine + O-Acetyl-ADP-ribose + H+ (R10633, EC 2.3.1.286). Catalysed by NAD-dependent protein deacetylase sirtuin 1: 124289362; NAD-dependent protein deacetylase sirtuin 2: 124285373; NAD-dependent protein deacetylase/lipoamidase sirtuin 4: 124266049; NAD-dependent protein deacetylase sirtuin 5: 124252854; NAD-dependent protein deacetylase sirtuin 6: 124254849, 124282387; NAD-dependent protein deacetylase sirtuin 7: 124281070.
- NAD+ => Nicotinamide. NAD+ + Protein N6-acetyl-L-lysine + H2O <=> Nicotinamide + Protein lysine + O-Acetyl-ADP-ribose + H+ (R10634, EC 2.3.1.286). Catalysed by NAD-dependent protein deacetylase sirtuin 1: 124289362; NAD-dependent protein deacetylase sirtuin 2: 124285373; NAD-dependent protein deacetylase/lipoamidase sirtuin 4: 124266049; NAD-dependent protein deacetylase sirtuin 5: 124252854; NAD-dependent protein deacetylase sirtuin 6: 124254849, 124282387; NAD-dependent protein deacetylase sirtuin 7: 124281070.
- NAD+ <=> NADP+. NADPH + NAD+ + H+ <=> NADP+ + NADH + H+ (R13176, EC 7.1.1.1). Catalysed by proton-translocating NAD(P)+ transhydrogenase: 124255931.
- Nicotinamide D-ribonucleotide <=> Nicotinamide. Nicotinamide D-ribonucleotide + Diphosphate <=> Nicotinamide + 5-Phospho-alpha-D-ribose 1-diphosphate (R01271, EC 2.4.2.12). Catalysed by nicotinamide phosphoribosyltransferase: 124270201.
- Nicotinamide D-ribonucleotide => Nicotinamide-beta-riboside. Nicotinamide D-ribonucleotide + H2O <=> Nicotinamide-beta-riboside + Orthophosphate (R02323, EC 3.1.3.5). Catalysed by 5'-nucleotidase: 124290725, 124283481, 124284075, 124274363; 5'-nucleotidase: 124254588, 124266166, 124282548, 124282565, 124283018, 124283041, 124283048, 124283141.
- Nicotinamide-beta-riboside <=> Nicotinamide. Nicotinamide-beta-riboside + Orthophosphate <=> Nicotinamide + alpha-D-Ribose 1-phosphate (R02294, EC 2.4.2.1). Catalysed by purine-nucleoside phosphorylase: 124279410, 124259353.
- Nicotinamide-beta-riboside => Nicotinamide D-ribonucleotide. ATP + Nicotinamide-beta-riboside <=> ADP + Nicotinamide D-ribonucleotide (R02324, EC 2.7.1.22). Catalysed by nicotinamide/nicotinate riboside kinase: 124282445.

Modules complete in this genome:
- NAD biosynthesis, tryptophan => quinolinate => NAD (M00912)
